UDP-N-acetyl-alpha-D-glucosamine biosynthesis in Acetivibrio straminisolvens JCM 21531

Class: Nucleotide-sugar biosynthesis. Proteins placed by automatic annotation (unreviewed entries).

Sub-pathway: UDP-N-acetyl-alpha-D-glucosamine from N-acetyl-alpha-D-glucosamine 1-phosphate
Step 1 of 1: UDP-N-acetylglucosamine diphosphorylase (EC 2.7.7.23); glucosamine-1-phosphate N-acetyltransferase (EC 2.3.1.157). Genes: glmU (JCM21531_593, W4V172)
  N-acetyl-alpha-D-glucosamine 1-phosphate + UTP + H(+) = UDP-N-acetyl-alpha-D-glucosamine + diphosphate [RHEA:13509]
  alpha-D-glucosamine 1-phosphate + acetyl-CoA = N-acetyl-alpha-D-glucosamine 1-phosphate + CoA + H(+) [RHEA:13725]
